Bordetella pertussis H563
=========================

Carbohydrate-active enzymes of this genome, by CAZy family (locus or protein name [GenBank protein]).
Taxonomy ID: 520
Lineage: cellular organisms; Bacteria; Pseudomonadati; Pseudomonadota; Betaproteobacteria; Burkholderiales; Alcaligenaceae; Bordetella
Glycoside Hydrolases (GH) in 20 proteins; GlycosylTransferases (GT) in 32 proteins; Carbohydrate Esterases (CE) in 2 proteins; Carbohydrate-Binding Modules (CBM) in 7 proteins

GH3
  RD12_09735 [AMS62255.1]
GH13
  RD12_06695 [AMS61754.1]
  RD12_06660 [AMS64064.1]
  RD12_06690 [AMS64065.1]
GH23
  RD12_03760 [AMS64021.1]
  RD12_14065 [AMS63003.1]
GH23+CBM50+CBM50
  RD12_03070 [AMS61147.1]
GH24
  RD12_15820 [AMS63298.1]
GH31
  RD12_05260 [AMS61519.1]
GH73
  RD12_06940 (FlgJ) [AMS61794.1]
GH102
  RD12_02800 [AMS61104.1]
GH103
  RD12_10900 [AMS62456.1]
  RD12_14575 [AMS63078.1]
GHnc
  RD12_09390 [AMS62201.1]
  RD12_02385 [AMS61040.1]
  RD12_08650 [AMS62085.1]
GT2
  RD12_11670 [AMS62584.1]
  RD12_09120 [AMS62158.1]
  RD12_02110 [AMS60997.1]
  RD12_08170 (fragment) [AMS64086.1]
  RD12_02955 [AMS61132.1]
GT4
  RD12_03405 [AMS61203.1]
  RD12_00440 [AMS60709.1]
  RD12_03415 [AMS61205.1]
  RD12_03805 [AMS61273.1]
  RD12_11680 [AMS62586.1]
  RD12_18590 [AMS63787.1]
  RD12_03410 [AMS61204.1]
  RD12_03395 [AMS61201.1]
  RD12_08190 (TviE) [AMS62012.1]
  RD12_11665 [AMS62583.1]
  RD12_00455 [AMS60712.1]
  RD12_18875 [AMS63835.1]
  RD12_11650 [AMS62580.1]
GT9
  RD12_11635 [AMS62577.1]
  RD12_00480 [AMS60717.1]
GT19
  RD12_07205 [AMS61840.1]
GT28
  RD12_04090 [AMS61318.1]
GT30
  RD12_00485 [AMS60718.1]
GT51
  RD12_01645 [AMS60915.1]
  RD12_14720 [AMS63104.1]
  RD12_05560 [AMS64043.1]
  RD12_18505 [AMS63773.1]
GT104
  RD12_09370 [AMS62197.1]
GT107+GT107
  RD12_08215 (fragment) [AMS64087.1]
GT119
  RD12_04085 [AMS61317.1]
  RD12_01905 [AMS60960.1]
GT121
  RD12_12470 [AMS62728.1]
CE4+GH153
  RD12_09125 [AMS62159.1]
CE11
  RD12_04120 [AMS61324.1]
CBM48+GH13
  RD12_06680 [AMS61752.1]
  RD12_06675 [AMS61751.1]
  RD12_06685 [AMS61753.1]
CBM50
  RD12_04615 [AMS61409.1]
  RD12_18680 [AMS63803.1]
  RD12_11025 [AMS62478.1]